# Fructose and mannose metabolism - Tritonibacter mobilis
KEGG pathway rmb00051
Organism: Tritonibacter mobilis (Prokaryotes > Bacteria > Alphaproteobacteria > Tritonibacter)
Projected from a reference pathway through KEGG orthologs, so not all of it need apply to this organism.
Class: Metabolism > Carbohydrate metabolism

GDP-Man biosynthesis, Fru-6P => GDP-Man (module M01000, complete in this genome)
(1) D-Fructose 6-phosphate <=> D-Mannose 6-phosphate. D-Mannose 6-phosphate <=> D-Fructose 6-phosphate (R00772, EC 5.3.1.8). Catalysed by mannose-1-phosphate guanylyltransferase / mannose-6-phosphate isomerase: K529_008600, cpsB (K529_022905).
(2) D-Mannose 6-phosphate <=> D-Mannose 1-phosphate (R01818, EC 5.4.2.8). Catalysed by phosphomannomutase / phosphoglucomutase: K529_010115.
(3) D-Mannose 1-phosphate => GDP-mannose. GTP + D-Mannose 1-phosphate <=> Diphosphate + GDP-mannose (R00885, EC 2.7.7.13). Catalysed by mannose-1-phosphate guanylyltransferase / mannose-6-phosphate isomerase: K529_008600, cpsB.

Further reactions
GDP-4-dehydro-6-deoxy-D-mannose => GDP-L-fucose. GDP-L-fucose + NADP+ <=> GDP-4-dehydro-6-deoxy-D-mannose + NADPH + H+ (R05692, EC 1.1.1.271). Catalysed by GDP-L-fucose synthase: K529_022945.
D-Fructose => D-Fructose 6-phosphate. ATP + D-Fructose <=> ADP + D-Fructose 6-phosphate (R00760, EC 2.7.1.4). Catalysed by fructokinase: K529_021045.
D-Fructose 1,6-bisphosphate => D-Fructose 6-phosphate. D-Fructose 1,6-bisphosphate + H2O <=> D-Fructose 6-phosphate + Orthophosphate (R00762, EC 3.1.3.11). Catalysed by fructose-1,6-bisphosphatase II / sedoheptulose-1,7-bisphosphatase: glpX (K529_003055).
D-Fructose 1,6-bisphosphate <=> D-Glyceraldehyde 3-phosphate. D-Fructose 1,6-bisphosphate <=> Glycerone phosphate + D-Glyceraldehyde 3-phosphate (R01068, EC 4.1.2.13). Catalysed by fructose-bisphosphate aldolase, class I: K529_004185.
D-Glyceraldehyde 3-phosphate <=> Glycerone phosphate (R01015, EC 5.3.1.1). Catalysed by triosephosphate isomerase (TIM): K529_009505.
D-Fructose 1-phosphate <=> Glycerone phosphate + D-Glyceraldehyde (R02568, EC 4.1.2.13). Catalysed by fructose-bisphosphate aldolase, class I: K529_004185.
D-Mannose => D-Mannose 6-phosphate. Protein N(pi)-phospho-L-histidine + D-Mannose <=> Protein histidine + D-Mannose 6-phosphate (R02630, EC 2.7.1.191). Catalysed by mannose PTS system EIIA component: K529_011640.
2-(alpha-D-Mannosyl)-3-phosphoglycerate => 2-O-(alpha-D-Mannosyl)-D-glycerate. 2-(alpha-D-Mannosyl)-3-phosphoglycerate + H2O <=> 2-O-(alpha-D-Mannosyl)-D-glycerate + Orthophosphate (R05790, EC 3.1.3.70). Catalysed by mannosyl-3-phosphoglycerate phosphatase: K529_001880.
alpha-D-Glucose <=> D-Fructose (R00878, EC 5.3.1.5). Catalysed by xylose isomerase: K529_000165.
D-Allose 6-phosphate <=> D-Allulose 6-phosphate (R09030, EC 5.3.1.6). Catalysed by ribose 5-phosphate isomerase B: K529_002305.
Mannitol <=> D-Fructose. Mannitol + NAD+ <=> D-Fructose + NADH + H+ (R00868, EC 1.1.1.67). Catalysed by mannitol 2-dehydrogenase: K529_001905.

Modules complete in this genome
GDP-Man biosynthesis, Fru-6P => GDP-Man (M01000)
